A KEGG organism pathway
Organism: Fulvivirga maritima (Prokaryotes > Bacteria > Bacteroidota > Fulvivirga)
The steps and any description are KEGG's general ones. This genome's genes are matched to them by orthology.

## Reactions
- Anthraniloyl-CoA => 2-Methylquinolin-4-ol. Anthraniloyl-CoA + 2 Malonyl-CoA <=> 2-Methylquinolin-4-ol + 3 CO2 + 3 CoA (R12049, EC 2.3.1.-). Catalysed by acyl carrier protein: LVD15_02565, acpP (LVD15_08020), LVD15_10595, LVD15_10630, acpP (LVD15_11390), LVD15_13715, LVD15_15635.
- O-Phospho-L-serine => N-[(2S)-2-Amino-2-carboxyethyl]-L-glutamate. O-Phospho-L-serine + L-Glutamate <=> N-[(2S)-2-Amino-2-carboxyethyl]-L-glutamate + Orthophosphate (R11705, EC 2.5.1.140). Catalysed by N-(2-amino-2-carboxyethyl)-L-glutamate synthase: sbnA (LVD15_23530).

This pathway is Biosynthesis of various antibiotics - Fulvivirga maritima.
KEGG pathway fmm00998
Class: Metabolism > Biosynthesis of other secondary metabolites
